ADP-L-glycero-beta-D-manno-heptose biosynthesis in Muricoccus roseus

Class: Nucleotide-sugar biosynthesis. Proteins placed by automatic annotation (unreviewed entries).

Sub-pathway: ADP-L-glycero-beta-D-manno-heptose from D-glycero-beta-D-manno-heptose 7-phosphate
Step 3 of 4: D-glycero-beta-D-manno-heptose 1-phosphate adenylyltransferase (EC 2.7.7.70); D-glycero-beta-D-manno-heptose-7-phosphate kinase (EC 2.7.1.167). Genes: hldE (SAMN02745194_00926, A0A1M6DFC1), hldE (SAMN02745194_03542, A0A1M6MND5)
  D-glycero-beta-D-manno-heptose 1-phosphate + ATP + H(+) = ADP-D-glycero-beta-D-manno-heptose + diphosphate [RHEA:27465]
  D-glycero-beta-D-manno-heptose 7-phosphate + ATP = D-glycero-beta-D-manno-heptose 1,7-bisphosphate + ADP + H(+) [RHEA:27473]
Step 4 of 4: ADP-glyceromanno-heptose 6-epimerase (EC 5.1.3.20). Genes: hldD (SAMN02745194_00739, A0A1M6CKQ9)
  ADP-D-glycero-beta-D-manno-heptose = ADP-L-glycero-beta-D-manno-heptose [RHEA:17577]
